Pathway: Folate transport and metabolism - Streptomyces stoeckheimensis
KEGG pathway ssto04981
Organism: Streptomyces stoeckheimensis (Prokaryotes > Bacteria > Actinomycetota > Streptomyces)
Projected from a reference pathway through KEGG orthologs, so not all of it need apply to this organism.
Only part of this genome's gene assignments is listed here.
Class: Organismal Systems > Digestive system

## Genes
  mmuM (ACE1OC_10435): homocysteine S-methyltransferase [K00547; EC 2.1.1.10]
  metH (ACE1OC_32045): 5-methyltetrahydrofolate--homocysteine methyltransferase [K00548; EC 2.1.1.13]
  metH (ACE1OC_34835): 5-methyltetrahydrofolate--homocysteine methyltransferase [K00548; EC 2.1.1.13]
  metH (ACE1OC_42460): 5-methyltetrahydrofolate--homocysteine methyltransferase [K00548; EC 2.1.1.13]
  glyA (ACE1OC_12820): glycine hydroxymethyltransferase [K00600; EC 2.1.2.1]
  glyA (ACE1OC_13400): glycine hydroxymethyltransferase [K00600; EC 2.1.2.1]
  glyA (ACE1OC_16165): glycine hydroxymethyltransferase [K00600; EC 2.1.2.1]
